Organism: Homo sapiens

Components:
- TACC1 (Transforming acidic coiled-coil-containing protein 1, UniProt O75410)
- TACC2 (Transforming acidic coiled-coil-containing protein 2, UniProt O95359)
- VASP (Vasodilator-stimulated phosphoprotein, UniProt P50552)
- CASP7 (Caspase-7, UniProt P55210)
- CKAP5 (Cytoskeleton-associated protein 5, UniProt Q14008)
- TUSC1 (Tumor suppressor candidate gene 1 protein, UniProt Q2TAM9)
- RORB (UniProt Q58EY0)
- SLAIN1 (SLAIN motif-containing protein 1, UniProt Q8ND83)
- ARX (Homeobox protein ARX, UniProt Q96QS3)
- SLAIN2 (SLAIN motif-containing protein 2, UniProt Q9P270)
- TACC3 (Transforming acidic coiled-coil-containing protein 3, UniProt Q9Y6A5)

hu.MAP: huMAP3_12855.1
Evidence: machine learning method evidence used in automatic assertion (ECO:0008004)

Complex: Predicted complex ARX-CASP7-CKAP5-RORB and others
Complex Portal accession: CPX-23095